ABC transporters - Campylobacter californiensis
KEGG pathway ccaq02010
Organism: Campylobacter californiensis (Prokaryotes > Bacteria > Campylobacterota > Campylobacter)
Projected from a reference pathway through KEGG orthologs, so not all of it need apply to this organism.
Class: Environmental Information Processing > Membrane transport

## Interactions and regulation (reference wiring, genes placed by orthology)
  Key: -> activation, -| inhibition, => induced expression, =| repressed expression, --- binding, -+- dissociation, ..> indirect effect, -/- lost interaction, ... state change.
  Orthophosphate is linked to the complex of pstA + pstC + pstS (relation type not given)
  Tungstate is linked to the complex of tupC + tupB + tupA/CCAL_1570 [tupA] (relation type not given)
  Molybdate is linked to the complex of modB/CCAL_1602 [modB] + modA/CCAL_1601 [modA] (relation type not given)
  L-Cystine is linked to the complex of CCAL_0763 [tcyC] + CCAL_0762 [tcyB] + CCAL_0761 [tcyA] (relation type not given)
  Lipoprotein is linked to lolC (relation type not given)
  L-Arginine/L-Lysine/L-Histidine is linked to the complex of CCAL_0568 [artQ] + CCAL_0567 [artR] (relation type not given)
  Lipopolysaccharide is linked to the complex of CCAL_0943 [lptB] + CCAL_1521 [lptG] + CCAL_0776 [lptF] (relation type not given)
  D-Methionine is linked to the complex of metN + metI + metQ1 group (metQ1, metQ2, metQ3, CCAL_0167 [metQ]) (relation type not given)
  Phospholipid is linked to the complex of CCAL_0819 [mlaF] + CCAL_0818 [mlaE] + CCAL_1621 [mlaC] + CCAL_0820 [mlaD] (relation type not given)
  Fe(III)hydroxamate is linked to the complex of CCAL_1774 [fhuD] + CCAL_1773 [fhuC] (relation type not given)
  Zinc cation is linked to the complex of CCAL_0084 [znuC] + CCAL_0083 [znuB] + CCAL_0086 [znuA] (relation type not given)
  Cobalt ion is linked to the complex of cbiM + cbiO (relation type not given)
  Nickel is linked to the complex of cbiM + cbiO + cbiK/CCAL_1575 [cbiK] (relation type not given)

## Genes
  cbiO (CCAL_0379): cobalt/nickel transport system ATP-binding protein [K02006]
  cbiM (CCAL_0382): cobalt/nickel transport system permease protein [K02007]
  CCAL_1602: ABC transporter, permease protein [K02018]
  modB (CCAL_1615): molybdenum ABC transporter ModABC, permease protein [K02018]
  CCAL_1601: molybdate transport system substrate-binding protein [K02020]
  modA (CCAL_1618): molybdate transport system substrate-binding protein [K02020]
  pstC (CCAL_1454): phosphate transport system permease protein [K02037]
  pstA (CCAL_1455): phosphate transport system permease protein [K02038]
  pstS (CCAL_1453): phosphate transport system substrate-binding protein [K02040]
  CCAL_0819: phospholipid/cholesterol/gamma-HCH transport system ATP-binding protein [K02065]
  CCAL_0818: phospholipid/cholesterol/gamma-HCH transport system permease protein [K02066]
  CCAL_0820: phospholipid/cholesterol/gamma-HCH transport system substrate-binding protein [K02067]
  metN (CCAL_0847): D-methionine transport system ATP-binding protein [K02071]
  metI (CCAL_0846): D-methionine transport system permease protein [K02072]
  CCAL_0167: D-methionine transport system substrate-binding protein [K02073]
  metQ1 (CCAL_0840): D-methionine transport system substrate-binding protein [K02073]
  metQ2 (CCAL_0841): D-methionine transport system substrate-binding protein [K02073]
  metQ3 (CCAL_0842): D-methionine transport system substrate-binding protein [K02073]
  CCAL_0761: L-cystine transport system substrate-binding protein [K02424]
  macB (CCAL_0911): macrolide transport system ATP-binding/permease protein [K05685; EC 7.6.2.-]
  tupA (CCAL_1395): tungstate transport system substrate-binding protein [K05772]
  CCAL_1570: tungstate transport system substrate-binding protein [K05772]
  tupB (CCAL_1394): tungstate transport system permease protein [K05773]
  CCAL_0128: multidrug/microcin transport system ATP-binding/permease protein [K06159]
  tupC (CCAL_1393): tungstate transport system ATP-binding protein [K06857; EC 7.3.2.6]
  CCAL_0943: lipopolysaccharide export system ATP-binding protein [K06861; EC 7.5.2.5]
  CCAL_0776: lipopolysaccharide export system permease protein [K07091]
  CCAL_1621: phospholipid transport system substrate-binding protein [K07323]
  lolC (CCAL_1019): lipoprotein-releasing system permease protein [K09808]
  ftsX (CCAL_0578): cell division transport system permease protein [K09811]
  ftsE (CCAL_0579): cell division transport system ATP-binding protein [K09812]
  CCAL_0086: zinc transport system substrate-binding protein [K09815]
  CCAL_0083: zinc transport system permease protein [K09816]
  CCAL_0084: zinc transport system ATP-binding protein [K09817; EC 7.2.2.20]
  CCAL_0762: L-cystine transport system permease protein [K10009]
  CCAL_0763: L-cystine transport system ATP-binding protein [K10010; EC 7.4.2.1]
  cbiK (CCAL_0383): nickel transport protein [K10094]
  CCAL_1575: nickel transport protein [K10094]
  CCAL_1773: ferric hydroxamate transport system ATP-binding protein [K10829; EC 7.2.2.16]
  CCAL_1521: lipopolysaccharide export system permease protein [K11720]
  CCAL_0568: arginine/lysine/histidine transport system permease protein [K17077]
  nosY (CCAL_1123): Cu-processing system permease protein [K19341]
  CCAL_0567: arginine/lysine/histidine transport system ATP-binding protein [K23060; EC 7.4.2.1]
  CCAL_1774: ferric hydroxamate transport system substrate-binding protein [K23227]
